# Histidine metabolism - Sinorhizobium sp. CCBAU 05631
KEGG pathway sino00340
Organism: Sinorhizobium sp. CCBAU 05631 (Prokaryotes > Bacteria > Alphaproteobacteria > Sinorhizobium)
Projected from a reference pathway through KEGG orthologs, so not all of it need apply to this organism.
Class: Metabolism > Amino acid metabolism

## Histidine biosynthesis, PRPP => histidine (module M00026, complete in this genome)
1) 5-Phospho-alpha-D-ribose 1-diphosphate <=> 1-(5-Phospho-D-ribosyl)-ATP. 1-(5-Phospho-D-ribosyl)-ATP + Diphosphate <=> ATP + 5-Phospho-alpha-D-ribose 1-diphosphate (R01071, EC 2.4.2.17). Catalysed by ATP phosphoribosyltransferase: SS05631_c04930; ATP phosphoribosyltransferase regulatory subunit: SS05631_c04920.
2) 1-(5-Phospho-D-ribosyl)-ATP => Phosphoribosyl-AMP. 1-(5-Phospho-D-ribosyl)-ATP + H2O <=> Phosphoribosyl-AMP + Diphosphate (R04035, EC 3.6.1.31). Catalysed by phosphoribosyl-ATP pyrophosphohydrolase: SS05631_c38200.
3) Phosphoribosyl-AMP => 5-(5-Phospho-D-ribosylaminoformimino)-1-(5-phosphoribosyl)-imidazole-4-carboxamide. Phosphoribosyl-AMP + H2O <=> 5-(5-Phospho-D-ribosylaminoformimino)-1-(5-phosphoribosyl)-imidazole-4-carboxamide (R04037, EC 3.5.4.19). Catalysed by phosphoribosyl-AMP cyclohydrolase: SS05631_c11950.
4) 5-(5-Phospho-D-ribosylaminoformimino)-1-(5-phosphoribosyl)-imidazole-4-carboxamide <=> N-(5'-Phospho-D-1'-ribulosylformimino)-5-amino-1-(5''-phospho-D-ribosyl)-4-imidazolecarboxamide (R04640, EC 5.3.1.16). Catalysed by phosphoribosylformimino-5-aminoimidazole carboxamide ribotide isomerase: SS05631_c38220.
5) N-(5'-Phospho-D-1'-ribulosylformimino)-5-amino-1-(5''-phospho-D-ribosyl)-4-imidazolecarboxamide => D-erythro-1-(Imidazol-4-yl)glycerol 3-phosphate. N-(5'-Phospho-D-1'-ribulosylformimino)-5-amino-1-(5''-phospho-D-ribosyl)-4-imidazolecarboxamide + L-Glutamine <=> D-erythro-1-(Imidazol-4-yl)glycerol 3-phosphate + 1-(5'-Phosphoribosyl)-5-amino-4-imidazolecarboxamide + L-Glutamate (R04558, EC 4.3.2.10). Catalysed by imidazole glycerol-phosphate synthase subunit HisF: SS05631_c38210; imidazole glycerol-phosphate synthase subunit HisH: SS05631_c38230.
6) D-erythro-1-(Imidazol-4-yl)glycerol 3-phosphate => 3-(Imidazol-4-yl)-2-oxopropyl phosphate. D-erythro-1-(Imidazol-4-yl)glycerol 3-phosphate <=> 3-(Imidazol-4-yl)-2-oxopropyl phosphate + H2O (R03457, EC 4.2.1.19). Catalysed by imidazoleglycerol-phosphate dehydratase: SS05631_c38250.
7) 3-(Imidazol-4-yl)-2-oxopropyl phosphate <=> L-Histidinol phosphate. L-Histidinol phosphate + 2-Oxoglutarate <=> 3-(Imidazol-4-yl)-2-oxopropyl phosphate + L-Glutamate (R03243, EC 2.6.1.9). Catalysed by histidinol-phosphate aminotransferase: SS05631_a45900, SS05631_c07880, SS05631_c30740, SS05631_c36900.
8) L-Histidinol phosphate => L-Histidinol. L-Histidinol phosphate + H2O <=> L-Histidinol + Orthophosphate (R03013, EC 3.1.3.15). Catalysed by histidinol-phosphatase: SS05631_c32820, SS05631_c35540.
9) L-Histidinol => L-Histidinal. L-Histidinol + NAD+ <=> L-Histidinal + NADH + H+ (R03012, EC 1.1.1.23). Catalysed by histidinol dehydrogenase: SS05631_c02170.
10) L-Histidinal => L-Histidine. L-Histidinal + H2O + NAD+ <=> L-Histidine + NADH + H+ (R01163, EC 1.1.1.23). Catalysed by histidinol dehydrogenase: SS05631_c02170.

## Histidine degradation, histidine => N-formiminoglutamate => glutamate (module M00045, complete in this genome)
1) L-Histidine => Urocanate. L-Histidine <=> Urocanate + Ammonia (R01168, EC 4.3.1.3). Catalysed by histidine ammonia-lyase: SS05631_b58440, SS05631_c31100.
2) Urocanate => 4-Imidazolone-5-propanoate. 4-Imidazolone-5-propanoate <=> Urocanate + H2O (R02914, EC 4.2.1.49). Catalysed by urocanate hydratase: SS05631_b58460.
3) 4-Imidazolone-5-propanoate => N-Formimino-L-glutamate. 4-Imidazolone-5-propanoate + H2O <=> N-Formimino-L-glutamate (R02288, EC 3.5.2.7). Catalysed by imidazolonepropionase: SS05631_b58430.
4) N-Formimino-L-glutamate => N-Formyl-L-glutamate. N-Formimino-L-glutamate + H2O <=> N-Formyl-L-glutamate + Ammonia (R02286, EC 3.5.3.13). Catalysed by formimidoylglutamate deiminase: SS05631_c31060.
5) N-Formyl-L-glutamate => L-Glutamate. N-Formyl-L-glutamate + H2O <=> Formate + L-Glutamate (R00525, EC 3.5.1.68). Catalysed by N-formylglutamate deformylase: SS05631_b58450.

## Further reactions
- Imidazole-4-acetaldehyde => Imidazole-4-acetate. Imidazole-4-acetaldehyde + NAD+ + H2O <=> Imidazole-4-acetate + NADH + H+ (R04065, EC 1.2.1.3). Catalysed by aldehyde dehydrogenase (NAD+): SS05631_a47330, SS05631_b58840, SS05631_b61420, SS05631_c18770, SS05631_c26510, SS05631_c28410.

## Compounds on the reference map, across all species
L-Glutamate; 2-Oxoglutarate; L-Aspartate; 5-Phospho-alpha-D-ribose 1-diphosphate; L-Histidine; Carnosine; Histamine; N-Formimino-L-glutamate; Urocanate; L-Histidinol; N-Formyl-L-aspartate; N-Formyl-L-glutamate; L-Histidinol phosphate; N(pi)-Methyl-L-histidine; beta-Alanyl-N(pi)-methyl-L-histidine; 3-(Imidazol-4-yl)-2-oxopropyl phosphate; L-Histidinal; 1-(5-Phospho-D-ribosyl)-ATP; Phosphoribosyl-AMP; Imidazole-4-acetate; Imidazol-5-yl-pyruvate; N-Formimino-L-aspartate; 4-Imidazolone-5-propanoate; 1-(5-Phosphoribosyl)imidazole-4-acetate; D-erythro-1-(Imidazol-4-yl)glycerol 3-phosphate; 1-(5'-Phosphoribosyl)-5-amino-4-imidazolecarboxamide; 5-(5-Phospho-D-ribosylaminoformimino)-1-(5-phosphoribosyl)-imidazole-4-carboxamide; N-(5'-Phospho-D-1'-ribulosylformimino)-5-amino-1-(5''-phospho-D-ribosyl)-4-imidazolecarboxamide; N-Methylhistamine; Imidazole-4-acetaldehyde; (1-Ribosylimidazole)-4-acetate; 4-Imidazolone-5-acetate; 4-(beta-Acetylaminoethyl)imidazole; Hydantoin-5-propionate; Imidazole lactate; Ergothioneine; Thiourocanic acid; 4-Oxoglutaramate; Hercynine; Methylimidazole acetaldehyde; Methylimidazoleacetic acid; N-Carbamyl-L-glutamate; Isoglutamine; Formylisoglutamine; Dihydrourocanate; S-(Hercyn-2-yl)-L-cysteine S-oxide; gamma-L-Glutamyl-S-(hercyn-2-yl)-L-cysteine S-oxide

## Modules complete in this genome
- Histidine biosynthesis, PRPP => histidine (M00026)
- Histidine degradation, histidine => N-formiminoglutamate => glutamate (M00045)

## Related pathways
- Pentose phosphate pathway; Purine metabolism; Alanine, aspartate and glutamate metabolism
